5-phospho-alpha-D-ribose 1-diphosphate biosynthesis in Simiduia agarivorans SA1 = DSM 21679

Class: Metabolic intermediate biosynthesis. Proteins placed by automatic annotation (unreviewed entries).

Sub-pathway: 5-phospho-alpha-D-ribose 1-diphosphate from D-ribose 5-phosphate (route I)
Step 1 of 1: ribose-phosphate diphosphokinase (EC 2.7.6.1). Genes: prs (M5M_09335, K4KYN2)
  D-ribose 5-phosphate + ATP = 5-phospho-alpha-D-ribose 1-diphosphate + AMP + H(+) [RHEA:15609]
